Organism: Barnesiella viscericola DSM 18177 C46, genome GCF_000512915.1 (Bacteroidota); 5 of 5 orthologous groups of one pathway present.

- GcvP1, Glycine cleavage system protein P (pyridoxal-binding), N-terminal domain (COG0403; EC 1.4.4.2): BARVI_RS01785 (WP_025277579.1, 442 aa)
- GcvP2, Glycine cleavage system protein P (pyridoxal-binding), C-terminal domain (COG1003; EC 1.4.4.2): BARVI_RS01790 (WP_025277580.1, 485 aa)
- GcvT, Glycine cleavage system protein T (aminomethyltransferase) (COG0404; EC 2.1.2.10): BARVI_RS01775 (WP_025277577.1, 364 aa)
- GcvH, Glycine cleavage system protein H (lipoate-binding) (COG0509): BARVI_RS01780 (WP_025277578.1, 125 aa)
- Lpd, Dihydrolipoyl dehydrogenase (COG1249; EC 1.8.1.4): BARVI_RS01795 (WP_025277581.1, 449 aa)

Pathway or system: Glycine cleavage.
